Lipid metabolism > lipid A biosynthesis
Populus trichocarpa, MapMan bin assignment (PLAZA 5.0)

Identifier: 5.6
Parent bin: Lipid metabolism
Child terms with annotated genes: Lipid metabolism > lipid A biosynthesis > UDP-N-acetylglucosamine O-acyltransferase (LpxA) (1); Lipid metabolism > lipid A biosynthesis > UDP-3-O-acyl N-acetylglucosamine deacetylase (LpxC) (1); Lipid metabolism > lipid A biosynthesis > UDP-3-O-(3-hydroxymyristoyl)glucosamine N-acyltransferase (LpxD) (1); Lipid metabolism > lipid A biosynthesis > lipid-A-disaccharide synthase (LpxB) (1); Lipid metabolism > lipid A biosynthesis > tetra-acyl-disaccharide kinase (LpxK) (1); Lipid metabolism > lipid A biosynthesis > 3-deoxy-D-manno-octulosonic acid (Kdo) transferase (KdtA) (1)

Lipid metabolism > lipid A biosynthesis > UDP-N-acetylglucosamine O-acyltransferase (LpxA) (1):
LOC7484669

Lipid metabolism > lipid A biosynthesis > UDP-3-O-acyl N-acetylglucosamine deacetylase (LpxC) (1):
- LOC7462673 (probable UDP-3-O-acyl-N-acetylglucosamine deacetylase 1, mitochondrial)

Lipid metabolism > lipid A biosynthesis > UDP-3-O-(3-hydroxymyristoyl)glucosamine N-acyltransferase (LpxD) (1):
- LOC7490815 (probable UDP-3-O-acylglucosamine N-acyltransferase 2, mitochondrial)

Lipid metabolism > lipid A biosynthesis > lipid-A-disaccharide synthase (LpxB) (1):
- LOC7455967 (probable lipid-A-disaccharide synthase, mitochondrial)

Lipid metabolism > lipid A biosynthesis > tetra-acyl-disaccharide kinase (LpxK) (1):
LOC18095915

Lipid metabolism > lipid A biosynthesis > 3-deoxy-D-manno-octulosonic acid (Kdo) transferase (KdtA) (1):
- LOC7486501 (probable 3-deoxy-D-manno-octulosonic acid transferase, mitochondrial)
